Organism: Thiolapillus brandeum. Proteins placed by automatic annotation (unreviewed entries).

Sub-pathway: D-glycero-alpha-D-manno-heptose 7-phosphate and D-glycero-beta-D-manno-heptose 7-phosphate from sedoheptulose 7-phosphate
Step 1 of 1: D-sedoheptulose-7-phosphate isomerase (EC 5.3.1.28). Genes: gmhA (TBH_C0545, A0A7U6GH05)
  2 D-sedoheptulose 7-phosphate = D-glycero-alpha-D-manno-heptose 7-phosphate + D-glycero-beta-D-manno-heptose 7-phosphate [RHEA:27489]

Pathway: D-glycero-D-manno-heptose 7-phosphate biosynthesis (carbohydrate biosynthesis) in Thiolapillus brandeum.
